CNIH2: predicted functional interactions
Reactome functional interaction network. Organism: Homo sapiens.

- CNIH2 has a predicted functional interaction (classifier score) with CNIH3 (0.93).